EMBL GEMs Psychroserpens burtonensis DSM 12212: Lipopolysaccharide Biosynthesis / Recycling
Organism: Psychroserpens burtonensis DSM 12212
46 reactions and 22 genes.
The model file names no subsystems; reactions are grouped by the subsystem or pathway that their identifiers have in BiGG, VMH, KEGG or MetaCyc, so a group may be only a fragment of its pathway.

- D-Arabinose 5-phosphate + H2O + Phosphoenolpyruvate -> 3-Deoxy-D-manno-octulosonate 8-phosphate + Phosphate in the cytosol. 3-deoxy -D-manno-octulosonic -acid 8-phosphate synthase (EC 2.5.1.55), encoded by WP_028871015.1.
- H2O + 3-Deoxy-D-manno-octulosonate 8-phosphate -> 3-Deoxy-D-manno-2-octulosonate + Phosphate in the cytosol. 3-deoxy-manno-octulosonate-8-phosphatase (EC 3.1.3.45), encoded by WP_028872713.1.
- CTP + 3-Deoxy-D-manno-2-octulosonate -> CMP-3-deoxy-D-manno-octulosonate + Diphosphate in the cytosol. 3-deoxy-manno-octulosonate cytidylyltransferase (EC 2.7.7.38), encoded by WP_037051970.1.
- CMP-3-deoxy-D-manno-octulosonate + 2,3,2'3'-Tetrakis(beta-hydroxymyristoyl)-D-glucosaminyl-1,6-beta-D-glucosamine 1,4'-bisphosphate -> CMP + H+ + KDO-lipid IV(A) in the cytosol. 3-deoxy-D-manno-octulosonic acid transferase (EC 2.4.99.12), encoded by WP_084142280.1.
- CMP-3-deoxy-D-manno-octulosonate + KDO-lipid IV(A) -> CMP + H+ + KDO(2)-lipid IV(A) in the cytosol. 3-deoxy-D-manno-octulosonic acid transferase (EC 2.4.99.13), encoded by WP_084142280.1.
- Dodecanoyl-ACP (n-C12:0ACP) + KDO(2)-lipid IV(A) -> Acyl carrier protein + KDO(2)-lipid IV(A) with laurate in the cytosol. Endotoxin Synthesis (lauroyl transferase) (EC 2.3.1.241), encoded by WP_028873576.1.
- (R)-3-Hydroxytetradecanoyl-[acyl-carrier protein] + UDP-N-acetyl-D-glucosamine <-> Acyl carrier protein + UDP-3-O-(3-hydroxytetradecanoyl)-N-acetylglucosamine in the cytosol. UDP-N-acetylglucosamine acyltransferase (EC 2.3.1.129), encoded by WP_028870967.1 or (WP_013869581.1 and WP_028870967.1).
- (R)-3-Hydroxytetradecanoyl-[acyl-carrier protein] + UDP-2-N-acetylglucose-2,3-diamine <-> Acyl carrier protein + H+ + UDP-3-N-(3-hydroxytetradecanoyl)-2-N-acetylglucosediamine in the cytosol. UDP-2-N-acetylglucose-2,3-diamine acyltransferase, encoded by WP_028870967.1.
- H2O + UDP-3-N-(3-hydroxytetradecanoyl)-2-N-acetylglucosediamine -> Acetate + UDP-3-N-(3-hydroxytetradecanoyl)-glucose-2,3-diamine in the cytosol. UDP-3-N-2-N-acetylglucosediamine deacetylase, no gene assigned.
- (R)-3-Hydroxytetradecanoyl-[acyl-carrier protein] + UDP-3-N-(3-hydroxytetradecanoyl)-glucose-2,3-diamine -> Acyl carrier protein + H+ + UDP-2,3-bis(3-hydroxytetradecanoyl)glucosediamine in the cytosol. UDP-3-N-(3-hydroxymyristoyl)glucosediamine 2-N-acyltransferase, encoded by WP_028870969.1.
- 2,3-Bis(3-hydroxytetradecanoyl)-beta-D-glucosediamine 1-phosphate + UDP-2,3-bis(3-hydroxytetradecanoyl)glucosediamine -> H+ + UDP + Lipid A Disaccharide (glucosediaminyl) in the cytosol. Lipid A disaccaride synthase (glucosediaminyl), encoded by WP_028872404.1.
- ATP + Lipid A Disaccharide (glucosediaminyl) -> ADP + H+ + 2,3,2'3'-Tetrakis(beta-hydroxymyristoyl)-D-glucosaminyl-1,6-beta-D-glucosediaminyl 1,4'-bisphosphate in the cytosol. Tetraacyldisaccharide 4'kinase (glucosediaminyl), encoded by WP_028872622.1.
- CMP-3-deoxy-D-manno-octulosonate + 2,3,2'3'-Tetrakis(beta-hydroxymyristoyl)-D-glucosaminyl-1,6-beta-D-glucosediaminyl 1,4'-bisphosphate -> CMP + H+ + KDO-lipid IV(A) (glucosediaminyl) in the cytosol. 3-deoxy-D-manno-octulosonic acid transferase (glucosediaminyl), encoded by WP_084142280.1.
- CMP-3-deoxy-D-manno-octulosonate + KDO-lipid IV(A) (glucosediaminyl) -> CMP + H+ + KDO(2)-lipid IV(A) (glucosediaminyl) in the cytosol. 3-deoxy-D-manno-octulosonic acid transferase (glucosediaminyl), encoded by WP_084142280.1.
- Dodecanoyl-ACP (n-C12:0ACP) + KDO(2)-lipid IV(A) (glucosediaminyl) -> Acyl carrier protein + KDO(2)-lipid IV(A) with laurate (glucosediaminyl) in the cytosol. Endotoxin Synthesis (lauroyl transferase) (glucosediaminyl), no gene assigned.
- Myristoyl-ACP (n-C14:0ACP) + KDO(2)-lipid IV(A) with laurate (glucosediaminyl) -> Acyl carrier protein + KDO(2)-lipid (A) (glucosediaminyl) in the cytosol. Endotoxin Synthesis (myristoyl transferase) (glucosediaminyl), no gene assigned.
- ADP-L-glycero-D-manno-heptose + KDO(2)-lipid (A) (glucosediaminyl) -> ADP + H+ + Heptosyl-kdo2-lipidA (glucosediaminyl) in the cytosol. Heptosyltransferase I (LPS core synthesis) (glucosediaminyl), no gene assigned.
- ADP-L-glycero-D-manno-heptose + Heptosyl-kdo2-lipidA (glucosediaminyl) -> ADP + H+ + Heptosyl-heptosyl-kdo2-lipidA (glucosediaminyl) in the cytosol. Heptosyltransferase II (LPS core synthesis) (glucosediaminyl), encoded by WP_037051177.1.
- UDPglucose + Heptosyl-heptosyl-kdo2-lipidA (glucosediaminyl) -> H+ + UDP + Glucosyl-heptosyl-heptosyl-kdo2-lipidA (glucosediamine) in the cytosol. Glucosyltransferase (LPS core synthesis) (glucosediamine) (glucosyl-(1->4Hep1)-heptosyl-(1->3)-heptosyl-(1->5)-kdo2-lipidA), encoded by WP_028872063.1.
- ADP-L-glycero-D-manno-heptose + Glucosyl-heptosyl-heptosyl-kdo2-lipidA (glucosediamine) -> ADP + H+ + Heptosyl-glucosyl-heptosyl-heptosyl-kdo2-lipidA (glucosediamine) in the cytosol. Heptosyltransferase (LPS core synthesis) (glucosediamine) (heptosyl-(1->3Hep2)-glucosyl-(1->4Hep1)-heptosyl-(1->3)-heptosyl-(1->5)-kdo2-lipidA), no gene assigned.
- ATP [cytosol] + H2O [cytosol] + Heptosyl-glucosyl-heptosyl-heptosyl-kdo2-lipidA (glucosediamine) [cytosol] -> ADP [cytosol] + H+ [cytosol] + Phosphate [cytosol] + Heptosyl-glucosyl-heptosyl-heptosyl-kdo2-lipidA (glucosediamine) [periplasm]. Geobacter metallireucens modelified lipid A transport via ABC system (periplasm), encoded by WP_028873377.1.
- Undecaprenyl phosphate-4-amino-4-deoxy-L-arabinose + Heptosyl-glucosyl-heptosyl-heptosyl-kdo2-lipidA (glucosediamine) -> Undecaprenyl phosphate + 4-Amino-4-deoxy-L-arabinose modified core oligosaccharide lipid A (G. metallireducens, variant 2) in the periplasm. 4-amino-4-deoxy-L-arabinotransferase (LPS lipid A modification, periplasmic face of membrane)), no gene assigned.
- ATP [cytosol] + H2O [cytosol] + 4-Amino-4-deoxy-L-arabinose modified core oligosaccharide lipid A (G. metallireducens, variant 2) [periplasm] -> ADP [cytosol] + H+ [cytosol] + Phosphate [cytosol] + 4-Amino-4-deoxy-L-arabinose modified core oligosaccharide lipid A (G. metallireducens, variant 2) [extracellular space]. G. metallireducens core lipid A transport via ABC system (periplasm to extracellular), no gene assigned.
- Undecaprenyl phosphate [periplasm] -> Undecaprenyl phosphate [cytosol]. Undecaprenyl phosphate transport (cytoplasm to periplasm), no gene assigned.
- Undecaprenyl phosphate + Uridine 5''-diphospho-{beta}-4-deoxy-4-formamido-L-arabinose -> Undecaprenyl phosphate-4-amino-4-formyl-L-arabinose + UDP in the cytosol. Undecaprenyl phosphate-L-Ara4FN transferase, encoded by WP_028873379.1.
- H2O + Undecaprenyl phosphate-4-amino-4-formyl-L-arabinose -> Formate + Undecaprenyl phosphate-4-amino-4-deoxy-L-arabinose in the cytosol. Undecaprenyl phosphate-L-Ara4FN formylase, no gene assigned.
- Undecaprenyl phosphate-4-amino-4-deoxy-L-arabinose [cytosol] -> Undecaprenyl phosphate-4-amino-4-deoxy-L-arabinose [periplasm]. Transport (cytoplasm to periplasm), no gene assigned.
- H2O + UDP-2,3-bis(3-hydroxytetradecanoyl)glucosediamine -> 2 H+ + UMP + 2,3-Bis(3-hydroxytetradecanoyl)-beta-D-glucosediamine 1-phosphate in the cytosol. UDP-N-2,N-3-di-(3-hydroxyacyl)glucosediamine pyrophosphatase, encoded by WP_028871956.1.
- H2O + UDP-3-O-(3-hydroxytetradecanoyl)-N-acetylglucosamine -> Acetate + UDP-3-O-(3-hydroxytetradecanoyl)-D-glucosamine in the cytosol. UDP-3-O-acetylglucosamine deacetylase (EC 3.5.1.108), encoded by WP_028870968.1.
- (R)-3-Hydroxytetradecanoyl-[acyl-carrier protein] + UDP-3-O-(3-hydroxytetradecanoyl)-D-glucosamine -> Acyl carrier protein + H+ + UDP-2,3-bis(3-hydroxytetradecanoyl)glucosamine in the cytosol. UDP-3-O-(3-hydroxymyristoyl)glucosamine acyltransferase (EC 2.3.1.191), encoded by WP_028870969.1.
- 2,3-Bis(3-hydroxytetradecanoyl)-beta-D-glucosaminyl 1-phosphate + UDP-2,3-bis(3-hydroxytetradecanoyl)glucosamine -> H+ + Lipid A Disaccharide + UDP in the cytosol. Lipid A disaccaride synthase (EC 2.4.1.182), encoded by WP_028872404.1.
- ATP + Lipid A Disaccharide -> ADP + H+ + 2,3,2'3'-Tetrakis(beta-hydroxymyristoyl)-D-glucosaminyl-1,6-beta-D-glucosamine 1,4'-bisphosphate in the cytosol. Tetraacyldisaccharide 4'kinase (EC 2.7.1.130), encoded by WP_028872622.1.
- H2O + UDP-2,3-bis(3-hydroxytetradecanoyl)glucosamine -> 2 H+ + 2,3-Bis(3-hydroxytetradecanoyl)-beta-D-glucosaminyl 1-phosphate + UMP in the cytosol. UDP-sugar hydrolase (EC 3.6.1.54), encoded by WP_028871956.1.
- KDO(2)-lipid IV(A) with laurate + Myristoyl-ACP (n-C14:0ACP) -> Acyl carrier protein + KDO(2)-lipid (A) in the cytosol. Endotoxin Synthesis (myristoyl transferase) (EC 2.3.1.243), no gene assigned.
- ATP [cytosol] + H2O [cytosol] + KDO(2)-lipid (A) [cytosol] -> ADP [cytosol] + H+ [cytosol] + Phosphate [cytosol] + KDO(2)-lipid (A) [periplasm]. Lipid A transport via ABC system (periplasm), encoded by WP_028873377.1 or WP_028873721.1.
- KDO(2)-lipid (A) [periplasm] -> KDO(2)-lipid (A) [extracellular space]. Lipid A transport via vector (periplasm to extracellular), no gene assigned.
- Sedoheptulose 7-phosphate -> D-Glycero-D-manno-heptose 7-phosphate in the cytosol. Sedoheptulose 7-phosphate isomerase (EC 5.3.1.28), no gene assigned.
- ATP + D-Glycero-D-manno-heptose 7-phosphate -> ADP + D-Glycero-D-manno-heptose 1,7-bisphosphate + H+ in the cytosol. D-glycero-D-manno-heptose 7-phosphate kinase, no gene assigned.
- D-Glycero-D-manno-heptose 1,7-bisphosphate + H2O -> D-Glycero-D-manno-heptose 1-phosphate + Phosphate in the cytosol. D-glycero-D-manno-heptose 1,7-bisphosphate phosphatase, no gene assigned.
- ATP + D-Glycero-D-manno-heptose 1-phosphate + H+ -> ADP-D-glycero-D-manno-heptose + Diphosphate in the cytosol. D-glycero-D-manno-hepose 1-phosphate adenyltransferase (EC 2.7.7.70), no gene assigned.
- ADP-D-glycero-D-manno-heptose -> ADP-L-glycero-D-manno-heptose in the cytosol. ADP-D-glycero-D-manno-heptose epimerase (EC 5.1.3.20), no gene assigned.
- NAD+ + UDP-N-acetyl-D-glucosamine <-> H+ + NADH + UDP-2-acetamido-2-deoxy-alpha-D-ribo-hexopyranos-3-ulose in the cytosol. UDP-N-acetylglucosamine 3-dehydrogenase, NAD-dependent, encoded by WP_028871823.1.
- L-Glutamate + UDP-2-acetamido-2-deoxy-alpha-D-ribo-hexopyranos-3-ulose <-> 2-Oxoglutarate + UDP-2-N-acetylglucose-2,3-diamine in the cytosol. UDP-2-acetamido-2-deoxy-alpha-D-ribo-hexopyranos-3-ulose 3-aminotransferase, encoded by WP_028871612.1.
- L-Glutamate + UDP-4-keto-pyranose <-> 2-Oxoglutarate + Uridine 5''-diphospho-{beta}-4-deoxy-4-amino-L-arabinose in the cytosol. UDP-4''-ketopentose:UDP-4-amino-4-deoxy-L-arabinose aminotransferase (EC 2.6.1.87), encoded by WP_028873625.1 or WP_037051110.1.
- 10-Formyltetrahydrofolate + Uridine 5''-diphospho-{beta}-4-deoxy-4-amino-L-arabinose -> H+ + 5,6,7,8-Tetrahydrofolate + Uridine 5''-diphospho-{beta}-4-deoxy-4-formamido-L-arabinose in the cytosol. UDP-L-Ara4N formyltransferase (EC 2.1.2.13), encoded by WP_028870591.1.
- NAD+ + UDP-D-glucuronate -> CO2 + NADH + UDP-4-keto-pyranose in the cytosol. UDP-glucuronate C-4'' decarboxylase (EC 1.1.1.305), encoded by WP_028870591.1.